# ABC transporters - Ensifer adhaerens OV14 (part 1 of 2)
KEGG pathway ead02010
Organism: Ensifer adhaerens OV14 (Prokaryotes > Bacteria > Alphaproteobacteria > Ensifer)
The steps and any description are KEGG's general ones. This genome's genes are matched to them by orthology.
Class: Environmental Information Processing > Membrane transport

Interactions and regulation (reference wiring, genes placed by orthology):
Sulfate/Thiosulfate is linked to the complex of OV14_a0845 [cysA]/OV14_a0540 [cysA]/OV14_a0280 [cysA] + OV14_a0846 [cysW]/OV14_a0541 [cysW]/OV14_a0281 [cysW] + OV14_a0847 [cysU]/OV14_a0542 [cysU]/OV14_a0282 [cysU] + OV14_a0848 [cysP] (relation type not given).
Orthophosphate is linked to the complex of OV14_1431 [pstB] + OV14_1430 [pstA] + OV14_1429 [pstC] + OV14_1428 [pstS] (relation type not given).
Nitrate/Nitrite/Cyanate is linked to the complex of nrtC + nrtB + nrtA (relation type not given).
L-Lysine/L-Arginine/L-Ornithine is linked to the complex of OV14_b0520 [hisQ] + OV14_b0519 [hisM] + OV14_b0518 [hisP] (relation type not given).
Orthophosphoric monoester is linked to the complex of phcN + OV14_a0494 [phnE]/OV14_a0495 [phnE] + OV14_a0496 [phnD] (relation type not given).
L-Histidine is linked to the complex of OV14_b0518 [hisP] + OV14_b0520 [hisQ] + OV14_b0519 [hisM] + OV14_b0521 [hisJ] (relation type not given).
Capsular polysaccharide is linked to rkpR (relation type not given).
Taurine is linked to the complex of OV14_a1351 [tauB]/OV14_a0547 [tauB] + OV14_a1352 [tauC]/OV14_a0546 [tauC] + OV14_a1350 [tauA]/OV14_a0548 [tauA] (relation type not given).
Alkanesulfonate is linked to the complex of ssuB/OV14_a1830 [ssuB] + putative ABC transporter + OV14_a1829 [ssuA]/OV14_3100 [ssuA] (relation type not given).
4-Amino-5-hydroxymethyl-2-methylpyrimidine/N-Formyl-4-amino-5-aminomethyl-2-methylpyrimidine is linked to the complex of OV14_a0786 [thiX] + OV14_a0785 [thiY] (relation type not given).
Octopine/Nopaline is linked to the complex of OV14_a1343 [occP]/OV14_b0441 [occP] + OV14_b1243 [occQ] group (OV14_b1243 [occQ], OV14_b0439 [occQ], OV14_a1345 [occQ], OV14_b0954 [occQ]) + OV14_b1244 [occM] group (OV14_b1244 [occM], OV14_a1344 [occM], OV14_b0955 [occM], OV14_b0440 [occM]) + OV14_b1241 [occT] group (OV14_b1241 [occT], OV14_a1342 [occT], OV14_b0443 [occT], OV14_b0953 [occT]) (relation type not given).
Spermidine/Putrescine is linked to the complex of OV14_b1433 [potA] group (OV14_b1433 [potA], OV14_a1256 [potA], OV14_3655 [potA], OV14_4071 [potA]) + potH/OV14_3657 [potB] + potI group (potI, OV14_b1434 [potC], OV14_3658 [potC], OV14_4072 [potC]) + OV14_b1436 [potD] group (OV14_b1436 [potD], OV14_a1254 [potD], OV14_3656 [potD], OV14_4074 [potD], OV14_1793 [potD]) (relation type not given).
Thiamine is linked to the complex of OV14_0775 [thiQ] + OV14_0774 [thiP] + OV14_0773 [thiB] (relation type not given).
Fe3+ is linked to the complex of OV14_2613 [afuC] group (OV14_2613 [afuC], OV14_b0090 [afuC], OV14_a0181 [afuC], OV14_a1886 [afuC], OV14_3357 [afuC], OV14_a1408 [afuC], OV14_a0239 [afuC], OV14_a1445 [afuC], OV14_a1249 [afuC]) + OV14_b0089 [afuB] group (OV14_b0089 [afuB], OV14_a0182 [afuB], OV14_1638 [afuB], OV14_a1250 [afuB], OV14_a1885 [afuB], OV14_3358 [afuB], OV14_a1407 [afuB], OV14_a0240 [afuB], OV14_a1444 [afuB]) + OV14_b0092 [afuA] group (OV14_b0092 [afuA], OV14_1649 [afuA], OV14_3359 [afuA], OV14_a1406 [afuA], OV14_a0241 [afuA], OV14_a1443 [afuA], OV14_a0183 [afuA], OV14_a0878 [afuA]) (relation type not given).
Molybdate is linked to the complex of modC + modB + modA (relation type not given).
L-Cystine is linked to the complex of OV14_0803 [tcyC] + OV14_0802 [tcyB] + OV14_0801 [tcyA] (relation type not given).
L-Amino acid is linked to the complex of aapP + aapM + aapQ + OV14_a0192 [aapJ] group (OV14_a0192 [aapJ], OV14_0157 [aapJ], OV14_2558 [aapJ], OV14_a0535 [aapJ]) (relation type not given).
Lipoprotein is linked to the complex of macB/OV14_2336 [lolD] + OV14_b0422 [lolC_E_F]/OV14_2335 [lolC_E_F] (relation type not given).
Putrescine is linked to the complex of potI + OV14_b0069 [potG]/OV14_1633 [potG] + OV14_b0070 [potF]/OV14_1632 [potF] + potH (relation type not given).
Lipopolysaccharide is linked to the complex of OV14_1302 [lptB] + OV14_2174 [lptG] + OV14_2175 [lptF] (relation type not given).
Heme is linked to the complex of OV14_0747 [ccmA] + ccmB + ccmC (relation type not given).
Maltose/Maltodextrin is linked to thuK group (thuK, ugpC, OV14_a0205 [malK], OV14_3997 [malK], OV14_b0199 [malK], OV14_a0478 [malK], OV14_a1708 [malK], OV14_a1749 [malK], OV14_a1069 [malK], OV14_a1121 [malK], OV14_b0930 [malK], OV14_1039 [malK], OV14_a1179 [msmX], OV14_b0342 [msmX], OV14_a0087 [msmX], OV14_a1018 [msmX], OV14_b0231 [msmX], OV14_b0232 [msmX], OV14_a1729 [msmX], OV14_3648 [msmX], OV14_3649 [msmX], OV14_4090 [msmX], OV14_0824 [msmX], OV14_b1195 [msmX], OV14_b1199 [msmX], OV14_b1325 [msmX], OV14_a0570 [msmX], OV14_a1774 [msmX], OV14_b0894 [msmX], OV14_3147 [msmX], OV14_a0448 [msmX], OV14_a1606 [msmX], OV14_a0289 [msmX]) (relation type not given).
Betaine/Choline/L-Proline is linked to the complex of OV14_3874 [proV] group (OV14_3874 [proV], OV14_0173 [proV], OV14_a0601 [proV], OV14_3201 [proV]) + OV14_3873 [proW] group (OV14_3873 [proW], OV14_0172 [proW], OV14_a0602 [proW], OV14_2062 [proW], OV14_3200 [proW]) + OV14_3872 [proX] group (OV14_3872 [proX], OV14_1919 [proX], OV14_0171 [proX], OV14_a0603 [proX], OV14_3405 [proX], OV14_2060 [proX], OV14_3198 [proX]) (relation type not given).
Betaine/Choline/L-Proline is linked to the complex of OV14_a0472 [opuA] + OV14_a0471 [opuBD]/OV14_a0473 [opuBD] + OV14_a0470 [opuC] (relation type not given).
Galactose oligosaccharide/Cyclomaltodextrin/Maltodextrin is linked to thuK group (relation type not given).
Hydroxyproline is linked to the complex of OV14_a1332 [lhpP] + OV14_a1333 [lhpM] + OV14_a1335 [lhpO] + OV14_a1334 [lhpN] (relation type not given).
L-Valine/L-Leucine/L-Isoleucine is linked to the complex of OV14_0159 [livF] group (OV14_0159 [livF], OV14_b1110 [livF], OV14_b1120 [livF], OV14_0501 [livF], OV14_a0950 [livF], OV14_a0967 [livF], OV14_4039 [livF]) + OV14_0161 [livG] group (OV14_0161 [livG], OV14_b1109 [livG], OV14_0500 [livG], OV14_4040 [livG], OV14_a0951 [livG], OV14_a0966 [livG], OV14_b1119 [livG]) + OV14_b1108 [livM] group (OV14_0161 [livG], OV14_b1108 [livM], OV14_b1122 [livM], OV14_0503 [livM], OV14_a0952 [livM], OV14_a0965 [livM], OV14_4041 [livM]) + OV14_0502 [livH] group (OV14_0502 [livH], OV14_0158 [livH], OV14_4042 [livH], OV14_a0953 [livH], OV14_a0964 [livH], OV14_b1107 [livH], OV14_b1121 [livH], OV14_2192 [livH]) + OV14_0499 [livK] group (OV14_0499 [livK], OV14_1865 [livK], OV14_4037 [livK], OV14_a1023 [livK], OV14_0160 [livK], OV14_2935 [livK], OV14_a0954 [livK], OV14_a0963 [livK], OV14_b1103 [livK], OV14_b1118 [livK]) (relation type not given).
Melibiose/Raffinose/Isomaltotriose is linked to the complex of ugpC group (ugpC, OV14_a1179 [msmX], OV14_b0342 [msmX], OV14_a0087 [msmX], OV14_a1018 [msmX], OV14_b0231 [msmX], OV14_b0232 [msmX], OV14_a1729 [msmX], OV14_3648 [msmX], OV14_3649 [msmX], OV14_4090 [msmX], OV14_0824 [msmX], OV14_b1195 [msmX], OV14_b1199 [msmX], OV14_b1325 [msmX], OV14_a0570 [msmX], OV14_a1774 [msmX], OV14_b0894 [msmX], OV14_3147 [msmX], OV14_a0448 [msmX], OV14_a1606 [msmX], OV14_a0289 [msmX]) + OV14_b0074 [msmG]/OV14_1041 [msmG] + OV14_b0075 [msmF]/OV14_1042 [msmF] + OV14_b0076 [msmE]/OV14_1043 [msmE] (relation type not given).
Lactose/L-Arabinose is linked to the complex of OV14_b1326 [lacK] + lacG + lacF + lacE (relation type not given).
Mannitol/D-Sorbitol is linked to the complex of thuK group + OV14_3998 [smoG] + OV14_3999 [smoF] + OV14_4000 [smoE] (relation type not given).
D-Methionine is linked to the complex of metN + metI + OV14_0405 [metQ] (relation type not given).
Urea is linked to the complex of OV14_a1095 [urtE] + OV14_a1096 [urtD] + OV14_a1097 [urtC] + OV14_a1098 [urtB] + OV14_a1099 [urtA] (relation type not given).
Sucrose/Maltose/alpha,alpha-Trehalose is linked to the complex of OV14_1608 [aglE] + OV14_b1262 [aglK] group (ugpC, OV14_b1262 [aglK], OV14_1613 [aglK], OV14_a1179 [msmX], OV14_b0342 [msmX], OV14_a0087 [msmX], OV14_a1018 [msmX], OV14_b0231 [msmX], OV14_b0232 [msmX], OV14_a1729 [msmX], OV14_3648 [msmX], OV14_3649 [msmX], OV14_4090 [msmX], OV14_0824 [msmX], OV14_b1195 [msmX], OV14_b1199 [msmX], OV14_b1325 [msmX], OV14_a0570 [msmX], OV14_a1774 [msmX], OV14_b0894 [msmX], OV14_3147 [msmX], OV14_a0448 [msmX], OV14_a1606 [msmX], OV14_a0289 [msmX]) + OV14_1611 [aglG] + OV14_1610 [aglF] (relation type not given).
Pectate/D-Galacturonate is linked to the complex of OV14_b0353 [togA] + OV14_b0354 [togN] + OV14_b0355 [togM] + OV14_b0352 [togB] (relation type not given).
Aldotetraouronic acid is linked to the complex of OV14_b0044 [lplC]/OV14_a1602 [lplC] + lacF/OV14_a1601 [lplB] (relation type not given).
Oligopeptide is linked to the complex of OV14_a0515 [oppF] + OV14_a0514 [oppC] + OV14_a0513 [oppB] + OV14_a0512 [oppA] (relation type not given).
Dipeptide/Heme/5-Aminolevulinate is linked to the complex of dppF + dppD + dppC + dppB + dppA (relation type not given).
alpha,alpha-Trehalose/Maltose is linked to the complex of OV14_a0205 [malK] group (thuK, OV14_a0205 [malK], OV14_3997 [malK], OV14_b0199 [malK], OV14_a0478 [malK], OV14_a1708 [malK], OV14_a1749 [malK], OV14_a1069 [malK], OV14_a1121 [malK], OV14_b0930 [malK], OV14_1039 [malK]) + thuG + thuF + thuE (relation type not given).
Cellobiose is linked to ugpC group (relation type not given).
alpha-1,5-L-Arabinobiose/alpha-1,5-L-Arabinotriose/alpha-1,5-L-Arabinotetraose is linked to ugpC group (relation type not given).
Chitobiose is linked to ugpC group (relation type not given).
Phospholipid is linked to the complex of OV14_3013 [mlaF] + OV14_3014 [mlaE] + OV14_3012 [mlaD] (relation type not given).
D-Glucose/D-Mannose is linked to the complex of ugpC group + OV14_0825 [gtsC]/OV14_a1773 [gtsC]/OV14_3148 [gtsC] + OV14_0826 [gtsB]/OV14_a1772 [gtsB]/OV14_3149 [gtsB] + OV14_0827 [gtsA]/OV14_a1771 [gtsA]/OV14_3151 [gtsA] (relation type not given).
Adenosine/Inosine/Uridine is linked to the complex of OV14_b0455 [bmpA] group (OV14_b0455 [bmpA], OV14_1054 [bmpA], OV14_a1035 [bmpA], OV14_2763 [bmpA], OV14_b0323 [bmpA]) + OV14_b0325 [nupC] group (OV14_b0325 [nupC], OV14_a1038 [nupC], OV14_0965 [nupC], OV14_2762 [nupC], OV14_b0452 [nupC]) + OV14_b0454 [nupA] group (OV14_b0454 [nupA], OV14_a1036 [nupA], OV14_0963 [nupA], OV14_b0326 [nupA], OV14_2760 [nupA]) + OV14_b0453 [nupB] group (OV14_b0453 [nupB], OV14_0964 [nupB], OV14_a1037 [nupB], OV14_b0324 [nupB], OV14_2761 [nupB]) (relation type not given).
Zinc cation is linked to the complex of OV14_3132 [znuC] + OV14_3131 [znuB] + znuA (relation type not given).
Fe2+/Manganese is linked to the complex of OV14_0587 [sitB] + OV14_0589 [sitD] + OV14_0588 [sitC] + OV14_0586 [sitA] (relation type not given).
L-Arabinose is linked to the complex of rbsA3 + OV14_a1112 [araH] (relation type not given).
D-Xylose is linked to the complex of OV14_3946 [xylG] + xylH + xylF (relation type not given).
AI-2/D-Ribose/D-Xylose is linked to the complex of rbsA3 group (rbsA3, rbsA1, rbsA4, OV14_b0660 [rbsA], OV14_b0873 [rbsA], OV14_a1698 [rbsA], OV14_b0828 [rbsA], OV14_a1798 [rbsA], OV14_b0218 [rbsA], OV14_a1203 [rbsA], OV14_0897 [rbsA], OV14_a1369 [rbsA], OV14_b0609 [rbsA]) + OV14_a1701 [rbsC] group (OV14_a1701 [rbsC], OV14_b1228 [rbsC], OV14_a1368 [rbsC], OV14_b0501 [rbsC], OV14_a1204 [rbsC], OV14_b0216 [rbsC], OV14_b0217 [rbsC], OV14_b0826 [rbsC], OV14_b0827 [rbsC], OV14_b0875 [rbsC], OV14_a1142 [rbsC], OV14_a1143 [rbsC], OV14_a1172 [rbsC], OV14_0898 [rbsC], OV14_a1797 [rbsC], OV14_a1799 [rbsC], OV14_b0608 [rbsC], OV14_b0610 [rbsC], OV14_b0661 [rbsC]) + rbsB group (rbsB, OV14_a1367 [rbsB], OV14_b0504 [rbsB], OV14_a1202 [rbsB], OV14_b0215 [rbsB], OV14_b0829 [rbsB], OV14_a1145 [rbsB], OV14_a1174 [rbsB], OV14_0896 [rbsB], OV14_a1796 [rbsB], OV14_b0611 [rbsB], OV14_b0874 [rbsB]) (relation type not given).
D-Galactofuranose is linked to the complex of OV14_a1878 [ytfQ] + OV14_a1877 [ytfR] + OV14_a1876 [ytfT]/OV14_a1875 [ytfT] (relation type not given).
Biotin is linked to the complex of bioN + bioM + bioY (relation type not given).
D-Fructose is linked to the complex of OV14_1399 [frcA] + OV14_1398 [frcC] + OV14_1397 [frcB] (relation type not given).
D-Rhamnose is linked to the complex of rbsA2 + OV14_1537 [rhaQ] + OV14_1536 [rhaP] + OV14_1534 [rhaS] (relation type not given).
Erythritol is linked to the complex of OV14_b0211 [eryE] + OV14_b0210 [eryF] + OV14_b0213 [eryG] (relation type not given).
Xylitol is linked to the complex of OV14_a1229 [xltA] + OV14_a1230 [xltB] + OV14_a1231 [xltC] (relation type not given).
Biotin is linked to bioY (relation type not given).
sn-Glycerol 3-phosphate is linked to the complex of ugpC/OV14_a0958 [ugpC] + OV14_1231 [ugpE]/OV14_a0753 [ugpE]/OV14_a0957 [ugpE] + OV14_1230 [ugpA]/OV14_a0752 [ugpA]/OV14_a0956 [ugpA] + OV14_1229 [ugpB]/OV14_a0955 [ugpB]/OV14_a0751 [ugpB] (relation type not given).
myo-Inositol is linked to the complex of OV14_a0858 [inositol transport system ATP-binding protein] + OV14_a0859 [inositol transport system permease protein] + OV14_a0857 [inositol transport system substrate-binding protein] (relation type not given).
Glycerol is linked to the complex of OV14_0571 [glpS] + OV14_0574 [glpQ] + OV14_0573 [glpP] + OV14_0576 [glpV] + OV14_0572 [glpT] (relation type not given).

Genes:
OV14_a0848: sulfate-binding protein precursor [K02048]
OV14_a0283: sulfate-binding protein precursor [K23163]
OV14_a0847: putative sulfate uptake ABC transporter, permease protein [K02046]
OV14_a0542: putative sulfate uptake ABC transporter, permease protein [K02046]
OV14_a0282: putative sulfate uptake ABC transporter, permease protein [K02046]
OV14_a0846: putative sulfate uptake ABC transporter, permease protein [K02047]
OV14_a0541: putative sulfate uptake ABC transporter, permease protein [K02047]
OV14_a0281: putative sulfate uptake ABC transporter, permease protein [K02047]
OV14_a0845: sulfate ABC transporter, ATP-binding protein [K02045; EC 7.3.2.3]
OV14_a0540: sulfate ABC transporter, ATP-binding protein [K02045; EC 7.3.2.3]
OV14_a0280: sulfate ABC transporter, ATP-binding protein [K02045; EC 7.3.2.3]
nrtA (OV14_b0119): ABC transporter nitrate-binding protein NrtA [K15576]
nrtB (OV14_b0118): Nitrate transport permease protein NrtB [K15577]
nrtC (OV14_b0117): nitrate transporter ATPase component NrtC [K15578; EC 7.3.2.4]
OV14_a1350: taurine-binding protein [K15551]
OV14_a0548: taurine-binding protein [K15551]
OV14_a1352: permease component of taurine ABC transporter [K15552]
OV14_a0546: permease component of taurine ABC transporter [K15552]
OV14_a1351: putative Taurine ABC transporter, ATP-binding protein [K10831; EC 7.6.2.7]
OV14_a0547: putative Taurine ABC transporter, ATP-binding protein [K10831; EC 7.6.2.7]
OV14_a1829: taurine-binding protein [K15553]
OV14_3100: putative ABC transporter, substrate binding protein [K15553]
putative ABC transporter (OV14_3101): putative aliphatic sulfonates transporter [K15554]
putative ABC transporter (OV14_a1831): putative aliphatic sulfonates transporter [K15554]
ssuB (OV14_3102): aliphatic sulfonates import ATP-binding protein SsuB [K15555; EC 7.6.2.14]
OV14_a1830: putative ABC transporter, ATP-binding protein [K15555; EC 7.6.2.14]
OV14_a0785: ABC-type nitrate/sulfonate/bicarbonate transportsystems periplasmic components-like protein [K15598]
OV14_a0786: putative ABC-type nitrate/sulfonate/bicarbonate transport system, permease component [K15599]
modA (OV14_0452): molybdenum ABC transporter, periplasmic binding protein [K02020]
modB (OV14_0453): molybdate ABC transporter, permease protein [K02018]
modC (OV14_0454): molybdenum transport system, ATP-binding protein [K02017; EC 7.3.2.5]
OV14_b0092: putative solute-binding component of ABC transporter [K02012]
OV14_1649: extracelluar solute-binding protein, family 1 [K02012]
OV14_3359: putative solute-binding component of ABC transporter [K02012]
OV14_a1406: putative iron ABC transporter, substrate-binding protein [K02012]
OV14_a0241: putative solute-binding component of ABC transporter [K02012]
OV14_a1443: putative solute-binding component of ABC transporter [K02012]
OV14_a0183: putative solute-binding component of ABC transporter [K02012]
OV14_a0878: putative iron ABC transporter, substrate-binding protein [K02012]
OV14_b0089: putative transmembrane component of ABC transporter [K02011]
OV14_a0182: putative transmembrane component of ABC transporter [K02011]
OV14_1638: ABC transporter, membrane spanning protein [K02011]
OV14_a1250: putative transmembrane component of ABC transporter [K02011]
OV14_a1885: putative transmembrane component of ABC transporter [K02011]
OV14_3358: putative transmembrane component of ABC transporter [K02011]
OV14_a1407: putative transmembrane component of ABC transporter [K02011]
OV14_a0240: putative transmembrane component of ABC transporter [K02011]
OV14_a1444: ABC transporter, membrane spanning protein [K02011]
OV14_2613: ABC transporter related [K02010; EC 7.2.2.7]
OV14_b0090: putative ATP-binding component of ABC transporter [K02010; EC 7.2.2.7]
OV14_a0181: putative ATP-binding component of ABC transporter [K02010; EC 7.2.2.7]
OV14_a1886: putative sugar ABC transporter, ATP-binding protein [K02010; EC 7.2.2.7]
OV14_3357: putative ATP-binding component of ABC transporter [K02010; EC 7.2.2.7]
OV14_a1408: polyamine ABC transporter, ATP-binding protein, putative [K02010; EC 7.2.2.7]
OV14_a0239: putative ATP-binding component of ABC transporter [K02010; EC 7.2.2.7]
OV14_a1445: putative ATP-binding component of ABC transporter [K02010; EC 7.2.2.7]
OV14_a1249: putative sugar ABC transporter, ATP-binding protein [K02010; EC 7.2.2.7]
OV14_0773: thiamine ABC transporter periplasmic binding protein [K02064]
OV14_0774: thiamine ABC transporter, permease protein [K02063]
OV14_0775: thiamine ABC transporter, ATP-binding protein [K02062; EC 7.6.2.15]
OV14_b1436: putative ABC transporter periplasmic binding protein [K11069]
OV14_a1254: spermidine/putrescine ABC transporter, periplasmic substrate-binding protein [K11069]
OV14_3656: putative PotD, Spermidine/putrescine-binding periplasmic protein PotD [K11069]
OV14_4074: putative PotD, Spermidine/putrescine-binding periplasmic protein PotD [K11069]
OV14_1793: putative spermidine/putrescine ABC transporter, periplasmic spermidine/putrescine-binding protein [K11069]
OV14_b1434: putative spermidine/putrescine ABC transporter, permease protein [K11070]
potI (OV14_a1258): putrescine ABC transporter system permease protein PotI [K11070]
OV14_3658: putative PotC, ABC-type spermidine/putrescine transport system, permease component II PotC [K11070]
OV14_4072: putative spermidine/putrescine ABC transporter, permease protein [K11070]
potH (OV14_b1435): putrescine ABC transport system permease protein PotH [K11071]
potH (OV14_a1257): putrescine ABC transport system permease protein PotH [K11071]
OV14_3657: putative PotB, ABC-type spermidine/putrescine transport system, permease component I PotB [K11071]
OV14_b1433: polyamine ABC transporter, ATP-binding protein, putative [K11072; EC 7.6.2.11]
OV14_a1256: spermidine/putrescine ABC transporter, ATP-binding protein [K11072; EC 7.6.2.11]
OV14_3655: putative PotA, ABC-type spermidine/putrescine transport system, ATPase component PotA [K11072; EC 7.6.2.11]
OV14_4071: spermidine/putrescine ABC transporter, ATP-binding protein [K11072; EC 7.6.2.11]
OV14_b0070: spermidine/putrescine ABC transporter, periplasmic substrate-binding protein [K11073]
OV14_1632: spermidine/putrescine ABC transporter, periplasmic substrate-binding protein [K11073]
potI (OV14_b0067): putrescine ABC transporter system permease protein PotI [K11074]
potI (OV14_1635): putrescine ABC transporter system permease protein PotI [K11074]
potH (OV14_b0068): putrescine ABC transport system permease protein PotH [K11075]
potH (OV14_1634): putrescine ABC transport system permease protein PotH [K11075]
OV14_b0069: spermidine/putrescine ABC transporter, ATP-binding protein [K11076; EC 7.6.2.16]
OV14_1633: spermidine/putrescine ABC transporter, ATP-binding protein [K11076; EC 7.6.2.16]
OV14_3872: proline/glycine betaine ABC transporter, substrate-binding protein [K02002]
OV14_1919: proline/glycine betaine ABC transporter, substrate-binding protein [K02002]
OV14_0171: putative substrate-binding component of ABC transporter [K02002]
OV14_a0603: proline/glycine betaine ABC transporter, substrate-binding protein [K02002]
OV14_3405: putative amino acid ABC-transporter permease protein [K02002]
OV14_2060: putative amino acid ABC-transporter permease protein [K02002]
OV14_3198: putative substrate-binding component of ABC transporter [K02002]
OV14_3873: proline/glycine betaine ABC transporter, permease protein [K02001]
OV14_0172: putative glycine betaine/L-proline ABC transporter, permease protein [K02001]
OV14_a0602: putative glycine betaine/L-proline ABC transporter, permease protein [K02001]
OV14_2062: putative amino acid ABC-transporter ATP-binding protein [K02001]
OV14_3200: putative amino acid ABC-transporter ATP-binding protein [K02001]
OV14_3874: putative glycine betaine/L-proline ABC transporter, ATP-binding protein [K02000; EC 7.6.2.9]
OV14_0173: putative glycine betaine/L-proline transport ATP binding subunit [K02000; EC 7.6.2.9]
OV14_a0601: putative glycine betaine/L-proline transport ATP binding subunit [K02000; EC 7.6.2.9]
OV14_3201: putative ATP-binding component of ABC transporter [K02000; EC 7.6.2.9]
OV14_a0470: putative solute-binding component of ABC transporter [K05845]
OV14_a0471: putative transmembrane component of ABC transporter [K05846]
OV14_a0473: ABC transporter, permease protein [K05846]
OV14_a0472: ABC transporter, permease protein [K05847; EC 7.6.2.9]
OV14_a0205: putative sugar ABC transporter, ATP binding protein [K10111; EC 7.5.2.-]
OV14_3997: ABC sorbitol/mannitol transporter, ATPase subunit [K10111; EC 7.5.2.-]
OV14_b0199: ABC transporter ATP-binding protein [K10111; EC 7.5.2.-]
OV14_a0478: ABC transporter, ATP-binding protein [K10111; EC 7.5.2.-]
OV14_a1708: Lactose transport ATP-binding protein lacK [K10111; EC 7.5.2.-]
OV14_a1749: ABC sorbitol/mannitol transporter, ATPase subunit [K10111; EC 7.5.2.-]
OV14_a1069: putative sugar ABC transporter, ATP-binding protein [K10111; EC 7.5.2.-]
OV14_a1121: ABC transporter ATP-binding protein [K10111; EC 7.5.2.-]
OV14_b0930: ABC sorbitol/mannitol transporter, ATPase subunit [K10111; EC 7.5.2.-]
OV14_1039: putative sugar ABC transporter, ATP-binding protein [K10111; EC 7.5.2.-]
thuK (OV14_a1512): sugar ABC transporter, ATP-binding protein [K10111; EC 7.5.2.-]
OV14_a1179: putative sugar ABC transporter, ATP binding protein [K10112; EC 7.5.2.-]
OV14_b0342: putative sugar ABC transporter, ATP-binding protein [K10112; EC 7.5.2.-]
OV14_a0087: sugar ABC transporter, ATP-binding protein, putative [K10112; EC 7.5.2.-]
OV14_a1018: sugar ABC transporter, ATP-binding protein, putative [K10112; EC 7.5.2.-]
OV14_b0231: putative MalK, ABC-type sugar transport systems, ATPase component MalK [K10112; EC 7.5.2.-]
OV14_b0232: putative MalK, ABC-type sugar transport systems, ATPase component MalK [K10112; EC 7.5.2.-]
OV14_a1729: putative sugar ABC transporter, ATP-binding protein [K10112; EC 7.5.2.-]
OV14_3648: putative sugar ABC transporter, ATP-binding protein [K10112; EC 7.5.2.-]
OV14_3649: putative sugar ABC transporter, ATP-binding protein [K10112; EC 7.5.2.-]
OV14_4090: putative ATP-binding component of ABC transporter [K10112; EC 7.5.2.-]
OV14_0824: putative sugar ABC transporter, ATP-binding protein [K10112; EC 7.5.2.-]
ugpC (OV14_b0042): ABC transporter related sn-glycerol-3-phosphate import ATP-binding protein UgpC [K10112; EC 7.5.2.-]
OV14_b1195: sugar ABC transporter, ATP-binding protein, putative [K10112; EC 7.5.2.-]
OV14_b1199: sugar ABC transporter, ATP-binding protein, putative [K10112; EC 7.5.2.-]
OV14_b1325: putative ATP-binding component of ABC transporter [K10112; EC 7.5.2.-]
OV14_a0570: putative ATP-binding component of ABC transporter [K10112; EC 7.5.2.-]
